Purine synthesis in Alcaligenes faecalis ZD02
Subsystem of AGORA2 Alcaligenes faecalis ZD02, a genome-scale metabolic model of Alcaligenes faecalis ZD02, version 2.01. It holds 12 reactions and 11 genes.

- N6-(1,2-Dicarboxyethyl)-AMP <=> AMP + Fumarate in the cytosol. adenylsuccinate lyase (EC 4.3.2.2), encoded by Alcaligenes_faecalis_ZD02__.RAST.CDS.553. Rhea 16856; KEGG R01083; MetaNetX MNXR95493.
- (S)-2-[5-Amino-1-(5-phospho-D-ribosyl)imidazole-4-carboxamido]succinate <=> 5-Amino-1-(5-Phospho-D-ribosyl)imidazole-4-carboxamide + Fumarate in the cytosol. adenylosuccinate lyase (EC 4.3.2.2), encoded by Alcaligenes_faecalis_ZD02__.RAST.CDS.553. MetaNetX MNXR95494.
- 10-Formyltetrahydrofolate + 5-Amino-1-(5-Phospho-D-ribosyl)imidazole-4-carboxamide <=> 5-Formamido-1-(5-phospho-D-ribosyl)imidazole-4-carboxamide + 5,6,7,8-Tetrahydrofolate in the cytosol. Phosphoribosylaminoimidazolecarboxamide Formyltransferase (EC 2.1.2.3), encoded by Alcaligenes_faecalis_ZD02__.RAST.CDS.975 and Alcaligenes_faecalis_ZD02__.RAST.CDS.975. Rhea 22195; KEGG R04560; MetaNetX MNXR95639.
- Water + IMP <=> 5-Formamido-1-(5-phospho-D-ribosyl)imidazole-4-carboxamide in the cytosol. IMP Cyclohydrolase (EC 2.1.2.3, 3.5.4.10), encoded by Alcaligenes_faecalis_ZD02__.RAST.CDS.975 and Alcaligenes_faecalis_ZD02__.RAST.CDS.975. Rhea 18448; KEGG R01127; MetaNetX MNXR100783.
- L-glutamine + Water + 5-Phospho-alpha-D-ribose 1-diphosphate => L-glutamate + Diphosphate + 5-Phospho-beta-D-ribosylamine in the cytosol. Glutamine Phosphoribosyldiphosphate Amidotransferase (EC 2.4.2.14), encoded by Alcaligenes_faecalis_ZD02__.RAST.CDS.101. Rhea 14908; KEGG R01072; MetaNetX MNXR100287.
- ATP + Glycine + 5-Phospho-beta-D-ribosylamine => ADP + N1-(5-Phospho-D-ribosyl)glycinamide + proton + hydrogenphosphate in the cytosol. phosphoribosylglycinamide synthetase (EC 6.3.4.13), encoded by Alcaligenes_faecalis_ZD02__.RAST.CDS.597. MetaNetX MNXR69784.
- 10-Formyltetrahydrofolate + N1-(5-Phospho-D-ribosyl)glycinamide => N2-Formyl-N1-(5-phospho-D-ribosyl)glycinamide + proton + 5,6,7,8-Tetrahydrofolate in the cytosol. phosphoribosylglycinamide formyltransferase, irreversible (EC 2.1.2.2), encoded by Alcaligenes_faecalis_ZD02__.RAST.CDS.3403. MetaNetX MNXR2551.
- ATP + N2-Formyl-N1-(5-phospho-D-ribosyl)glycinamide + L-glutamine + Water => ADP + 2-(Formamido)-N1-(5-phospho-D-ribosyl)acetamidine + L-glutamate + proton + hydrogenphosphate in the cytosol. Phosphoribosylformylglycinamidine Synthase (EC 6.3.5.3), encoded by Alcaligenes_faecalis_ZD02__.RAST.CDS.3472 and Alcaligenes_faecalis_ZD02__.RAST.CDS.3472 and unknown gene. MetaNetX MNXR103165.
- ATP + 2-(Formamido)-N1-(5-phospho-D-ribosyl)acetamidine => ADP + 5-amino-1-(5-phospho-D-ribosyl)imidazole + 2 proton + hydrogenphosphate in the cytosol. phosphoribosylaminoimidazole synthase (EC 6.3.3.1), encoded by Alcaligenes_faecalis_ZD02__.RAST.CDS.1301. MetaNetX MNXR103157.
- 5-amino-1-(5-phospho-D-ribosyl)imidazole + ATP + Bicarbonate => 5-amino-1-(5-phospho-D-ribosyl)imidazole-4-carboxylate + ADP + proton + hydrogenphosphate in the cytosol. Phosphoribosylaminoimidazole carboxylase (EC 4.1.1.21), encoded by Alcaligenes_faecalis_ZD02__.RAST.CDS.1398 and Alcaligenes_faecalis_ZD02__.RAST.CDS.1397. MetaNetX MNXR79878.
- 5-amino-1-(5-phospho-D-ribosyl)imidazole-4-carboxylate + L-aspartate + ATP => (S)-2-[5-Amino-1-(5-phospho-D-ribosyl)imidazole-4-carboxamido]succinate + ADP + proton + hydrogenphosphate in the cytosol. phosphoribosylaminoimidazolesuccinocarboxamide synthase (EC 6.3.2.6), encoded by Alcaligenes_faecalis_ZD02__.RAST.CDS.1400. MetaNetX MNXR103158.
- ATP + Formate + N1-(5-Phospho-D-ribosyl)glycinamide => ADP + N2-Formyl-N1-(5-phospho-D-ribosyl)glycinamide + proton + hydrogenphosphate in the cytosol. GAR transformylase-T (EC 2.1.2.-), encoded by Alcaligenes_faecalis_ZD02__.RAST.CDS.3842. MetaNetX MNXR2552.